Organism: Naegleria fowleri. Proteins placed by automatic annotation (unreviewed entries).

Other members. Genes: FDP41_009936 (A0A6A5ATF8)

Pathway: urate degradation (purine metabolism) in Naegleria fowleri.
